Organism: Drosophila grimshawi. Proteins placed by automatic annotation (unreviewed entries).

Sub-pathway: myo-inositol from D-glucose 6-phosphate
Step 1 of 2: inositol-3-phosphate synthase (EC 5.5.1.4). Genes: Dgri\GH20732 (Dgri_GH20732, B4J6P6)
  D-glucose 6-phosphate = 1D-myo-inositol 3-phosphate [RHEA:10716]
Step 2 of 2: inositol-phosphate phosphatase (EC 3.1.3.25). Genes: Dgri\GH16522 (Dgri_GH16522, B4J130), Dgri\GH14777 (Dgri_GH14777, B4J3P2), Dgri\GH14776 (Dgri_GH14776, B4J3P3), Dgri\GH14775 (Dgri_GH14775, B4J3P4), Dgri\GH14774 (Dgri_GH14774, B4J3P5)
  a myo-inositol phosphate + H2O = myo-inositol + phosphate [RHEA:24056]
Step 2 of 2: inositol-phosphate phosphatase (EC 3.1.3.25); D-galactose 1-phosphate phosphatase (EC 3.1.3.94). Genes: Dgri\GH16521 (Dgri_GH16521, B4J129)
  a myo-inositol phosphate + H2O = myo-inositol + phosphate [RHEA:24056]
  alpha-D-galactose 1-phosphate + H2O = D-galactose + phosphate [RHEA:29315]

Pathway: myo-inositol biosynthesis (polyol metabolism) in Drosophila grimshawi.
